Butanoate metabolism in Paraburkholderia ultramafica

Class: Lipid metabolism. Proteins placed by automatic annotation (unreviewed entries).

Member: hydroxybutyrate-dimer hydrolase (EC 3.1.1.22). Genes: phaZ2 (LMG28614_00327, A0A6S7B1W1)
  (3R)-hydroxybutanoate dimer + H2O = 2 (R)-3-hydroxybutanoate + H(+) [RHEA:10172]
